Pathway: Pentose phosphate pathway - Paenibacillus konkukensis
KEGG pathway pkp00030
Organism: Paenibacillus konkukensis (Prokaryotes > Bacteria > Bacilli > Paenibacillus)
The steps and any description are KEGG's general ones. This genome's genes are matched to them by orthology.
Class: Metabolism > Carbohydrate metabolism

[Pentose phosphate pathway (Pentose phosphate cycle) (module M00004, complete in this genome)]
Step 1: beta-D-Glucose 6-phosphate => D-Glucono-1,5-lactone 6-phosphate. beta-D-Glucose 6-phosphate + NADP+ <=> D-Glucono-1,5-lactone 6-phosphate + NADPH + H+ (R02736, EC 1.1.1.363, 1.1.1.49). Catalysed by glucose-6-phosphate 1-dehydrogenase: zwf_1 (SK3146_01402), zwf_2 (SK3146_02790). Alternatively: beta-D-Glucose 6-phosphate + NAD+ <=> D-Glucono-1,5-lactone 6-phosphate + NADH + H+ (R10907, EC 1.1.1.363). Catalysed by glucose-6-phosphate 1-dehydrogenase: zwf_1, zwf_2.
Step 2: D-Glucono-1,5-lactone 6-phosphate => 6-Phospho-D-gluconate. D-Glucono-1,5-lactone 6-phosphate + H2O <=> 6-Phospho-D-gluconate (R02035, EC 3.1.1.31). Catalysed by 6-phosphogluconolactonase: pgl_1 (SK3146_01731), pgl_5 (SK3146_02619).
Step 3: 6-Phospho-D-gluconate => D-Ribulose 5-phosphate. 6-Phospho-D-gluconate + NADP+ <=> D-Ribulose 5-phosphate + CO2 + NADPH + H+ (R01528, EC 1.1.1.44). Catalysed by 6-phosphogluconate dehydrogenase: gndA (SK3146_06484). Alternatively: 6-Phospho-D-gluconate + NAD+ <=> D-Ribulose 5-phosphate + CO2 + NADH + H+ (R10221, EC 1.1.1.343). Catalysed by 6-phosphogluconate dehydrogenase: gndA.
Step 4: D-Ribulose 5-phosphate <=> D-Xylulose 5-phosphate (R01529, EC 5.1.3.1). Catalysed by ribulose-phosphate 3-epimerase: rpe (SK3146_06553).
Step 5: From the product of step 3: D-Ribulose 5-phosphate <=> D-Ribose 5-phosphate. D-Ribose 5-phosphate <=> D-Ribulose 5-phosphate (R01056, EC 5.3.1.6). Catalysed by ribose 5-phosphate isomerase A: rpiA (SK3146_00525); ribose 5-phosphate isomerase B: ywlF_1 (SK3146_02878), ywlF_2 (SK3146_03702).
Step 6: D-Ribose 5-phosphate + D-Xylulose 5-phosphate <=> Sedoheptulose 7-phosphate + D-Glyceraldehyde 3-phosphate. Sedoheptulose 7-phosphate + D-Glyceraldehyde 3-phosphate <=> D-Ribose 5-phosphate + D-Xylulose 5-phosphate (R01641, EC 2.2.1.1). Catalysed by transketolase: tkt_1 (SK3146_00668), dxs_2 (SK3146_01484), tktA (SK3146_01485), tkt_2 (SK3146_03134).
Step 7: Sedoheptulose 7-phosphate + D-Glyceraldehyde 3-phosphate <=> D-Erythrose 4-phosphate + D-Fructose 6-phosphate (R08575, EC 2.2.1.2). Catalysed by transaldolase: tal (SK3146_01401).
Step 8: D-Erythrose 4-phosphate + D-Xylulose 5-phosphate <=> D-Fructose 6-phosphate + D-Glyceraldehyde 3-phosphate. D-Fructose 6-phosphate + D-Glyceraldehyde 3-phosphate <=> D-Erythrose 4-phosphate + D-Xylulose 5-phosphate (R01067, EC 2.2.1.1). Catalysed by transketolase: tkt_1, dxs_2, tktA, tkt_2.
Step 9: D-Fructose 6-phosphate <=> alpha-D-Glucose 6-phosphate. alpha-D-Glucose 6-phosphate <=> D-Fructose 6-phosphate (R13199, EC 5.3.1.9). Catalysed by glucose-6-phosphate isomerase: pgi (SK3146_03131).
Step 10: alpha-D-Glucose 6-phosphate <=> beta-D-Glucose 6-phosphate (R02739, EC 5.3.1.9). Catalysed by glucose-6-phosphate isomerase: pgi.

[Formaldehyde assimilation, ribulose monophosphate pathway (module M00345, complete in this genome)]
Step 1: D-Ribulose 5-phosphate + Formaldehyde <=> D-arabino-Hex-3-ulose 6-phosphate (R05338, EC 4.1.2.43). Catalysed by 3-hexulose-6-phosphate synthase: hxlA (SK3146_03046).
Step 2: D-arabino-Hex-3-ulose 6-phosphate <=> D-Fructose 6-phosphate (R05339, EC 5.3.1.27). Catalysed by 6-phospho-3-hexuloisomerase: hxlB (SK3146_03047).
Step 3: D-Fructose 6-phosphate => D-Fructose 1,6-bisphosphate. ATP + D-Fructose 6-phosphate <=> ADP + D-Fructose 1,6-bisphosphate (R00756, EC 2.7.1.11). Catalysed by 6-phosphofructokinase 1: pfkA (SK3146_01984).
Step 4: D-Fructose 1,6-bisphosphate <=> D-Glyceraldehyde 3-phosphate. D-Fructose 1,6-bisphosphate <=> Glycerone phosphate + D-Glyceraldehyde 3-phosphate (R01068, EC 4.1.2.13). Catalysed by fructose-bisphosphate aldolase, class II: kbaY (SK3146_02689), fbaA_1 (SK3146_03911).

[Further reactions]
* 2-Dehydro-3-deoxy-6-phospho-D-gluconate <=> D-Glyceraldehyde 3-phosphate + Pyruvate (R05605, EC 4.1.2.14). Catalysed by 2-dehydro-3-deoxyphosphogluconate aldolase / (4S)-4-hydroxy-2-oxoglutarate aldolase: kdgA (SK3146_02075), dgoA (SK3146_03221).
* D-Ribose 5-phosphate <=> 5-Phospho-alpha-D-ribose 1-diphosphate. ATP + D-Ribose 5-phosphate <=> AMP + 5-Phospho-alpha-D-ribose 1-diphosphate (R01049, EC 2.7.6.1). Catalysed by ribose-phosphate pyrophosphokinase: prs (SK3146_03524).
* 2-Dehydro-3-deoxy-D-gluconate => 2-Dehydro-3-deoxy-6-phospho-D-gluconate. ATP + 2-Dehydro-3-deoxy-D-gluconate <=> ADP + 2-Dehydro-3-deoxy-6-phospho-D-gluconate (R01541, EC 2.7.1.45). Catalysed by 2-dehydro-3-deoxygluconokinase: kdgK_2 (SK3146_01800), kdgK_3 (SK3146_03222).
* D-Fructose 1,6-bisphosphate => D-Fructose 6-phosphate. D-Fructose 1,6-bisphosphate + H2O <=> D-Fructose 6-phosphate + Orthophosphate (R00762, EC 3.1.3.11). Catalysed by fructose-1,6-bisphosphatase II: glpX_1 (SK3146_02814), glpX_2 (SK3146_02875).
* alpha-D-Glucose 6-phosphate <=> beta-D-Fructose 6-phosphate (R02740, EC 5.3.1.9). Catalysed by glucose-6-phosphate isomerase: pgi.
* D-Gluconic acid => 6-Phospho-D-gluconate. ATP + D-Gluconic acid <=> ADP + 6-Phospho-D-gluconate (R01737, EC 2.7.1.12). Catalysed by gluconokinase: xylB_1 (SK3146_01469), xylB_3 (SK3146_06482).
* D-Gluconic acid <=> 2-Keto-D-gluconic acid. D-Gluconic acid + NADP+ <=> 2-Keto-D-gluconic acid + NADPH + H+ (R01739, EC 1.1.1.215). Catalysed by glyoxylate/hydroxypyruvate/2-ketogluconate reductase: ghrB_1 (SK3146_00713).
* D-Gluconic acid => 2-Keto-D-gluconic acid. D-Gluconic acid + FAD <=> 2-Keto-D-gluconic acid + FADH2 (R01741, EC 1.1.99.3). Catalysed by gluconate 2-dehydrogenase alpha chain: SK3146_05828; gluconate 2-dehydrogenase gamma chain: SK3146_05829.
* D-Ribose <=> D-Ribose 5-phosphate. ATP + D-Ribose <=> ADP + D-Ribose 5-phosphate (R01051, EC 2.7.1.15). Catalysed by ribokinase: rbsK_1 (SK3146_01357), rbsK_2 (SK3146_02039), rbsK_3 (SK3146_04748), rbsK_4 (SK3146_04827), rbsK_5 (SK3146_04891).
* alpha-D-Ribose 1-phosphate <=> D-Ribose 5-phosphate (R01057, EC 5.4.2.2, 5.4.2.7). Catalysed by phosphoglucomutase: pgcA_1 (SK3146_03663), pgcA_2 (SK3146_05547); phosphopentomutase: deoB (SK3146_00450).
* 2-Deoxy-D-ribose 1-phosphate <=> 2-Deoxy-D-ribose 5-phosphate (R02749, EC 5.4.2.7). Catalysed by phosphopentomutase: deoB.
* 2-Deoxy-D-ribose 5-phosphate <=> D-Glyceraldehyde 3-phosphate. 2-Deoxy-D-ribose 5-phosphate <=> D-Glyceraldehyde 3-phosphate + Acetaldehyde (R01066, EC 4.1.2.4). Catalysed by deoxyribose-phosphate aldolase: deoC2_1 (SK3146_00452), deoC2_2 (SK3146_01526).
* Deoxyribose <=> 2-Deoxy-D-ribose 5-phosphate. 2-Deoxy-D-ribose 5-phosphate + ADP <=> Deoxyribose + ATP (R02750, EC 2.7.1.15). Catalysed by ribokinase: rbsK_1, rbsK_2, rbsK_3, rbsK_4, rbsK_5.

[Other genes on the map]
* adhT (SK3146_02046): Alcohol dehydrogenase [K22969; EC 1.1.1.47]

[Modules complete in this genome]
* Formaldehyde assimilation, ribulose monophosphate pathway (M00345)
* Pentose phosphate pathway (Pentose phosphate cycle) (M00004)
* PRPP biosynthesis, ribose-5P => PRPP (M00005)
* Pentose phosphate pathway, oxidative phase, glucose-6P => ribulose-5P (M00006)
* Pentose phosphate pathway, non-oxidative phase, fructose-6P => ribose-5P (M00007)
* Pentose phosphate pathway, archaea, fructose-6P => ribose-5P (M00580)
